Protoheme biosynthesis in Novosphingobium lindaniclasticum LE124

Class: Porphyrin-containing compound metabolism. Proteins placed by automatic annotation (unreviewed entries).

Sub-pathway: protoheme from protoporphyrin-IX
Step 1 of 1: protoporphyrin ferrochelatase (EC 4.98.1.1); coproporphyrin ferrochelatase (EC 4.99.1.9). Genes: hemH (L284_08315, T0HWU5)
  heme b + 2 H(+) = protoporphyrin IX + Fe(2+) [RHEA:22584]
  Fe-coproporphyrin III + 2 H(+) = coproporphyrin III + Fe(2+) [RHEA:49572]
